FMN biosynthesis in Egretta garzetta

Class: Cofactor biosynthesis. Proteins placed by automatic annotation (unreviewed entries).

Sub-pathway: FMN from riboflavin (ATP route)
Step 1 of 1: riboflavin kinase (EC 2.7.1.26). Genes: Z169_03355 (A0A091JN61)
  riboflavin + ATP = FMN + ADP + H(+) [RHEA:14357]

Not placed at a step:
Other members. Genes: Z169_08575 (A0A091IZB2)
